L-histidine degradation into L-glutamate in Thermanaerothrix daxensis

Class: Amino-acid degradation. Proteins placed by automatic annotation (unreviewed entries).

Sub-pathway: N-formimidoyl-L-glutamate from L-histidine
Step 1 of 3: histidine ammonia-lyase (EC 4.3.1.3). Genes: SE15_05600 (A0A0P6Y564)
  L-histidine = trans-urocanate + NH4(+) [RHEA:21232]
Step 2 of 3: urocanate hydratase (EC 4.2.1.49). Genes: hutU (SE15_02175, A0A0N8GQL3)
  4-imidazolone-5-propanoate = trans-urocanate + H2O [RHEA:13101]
Step 3 of 3: imidazolonepropionase (EC 3.5.2.7). Genes: hutI (SE15_12875, A0A0P6XNM9)
  4-imidazolone-5-propanoate + H2O = N-formimidoyl-L-glutamate [RHEA:23660]

Not placed at a step:
Other members. Genes: SE15_04980 (A0A0P6XP55)
